A KEGG organism pathway
Organism: Oryzomicrobium terrae (Prokaryotes > Bacteria > Betaproteobacteria > Oryzomicrobium)
The steps and any description are KEGG's general ones. This genome's genes are matched to them by orthology.
Only part of this genome's gene assignments is listed here.

Reaction sequence 1:
1. Acetyl-[acyl-carrier protein] + Malonyl-[acyl-carrier protein] => Acetoacetyl-[acp]. Acetyl-[acyl-carrier protein] + Malonyl-[acyl-carrier protein] <=> Acetoacetyl-[acp] + CO2 + Acyl-carrier protein (R04355, EC 2.3.1.179, 2.3.1.41). Catalysed by 3-oxoacyl-[acyl-carrier-protein] synthase I: fabB (OTERR_18080), fabB (OTERR_20490); 3-oxoacyl-[acyl-carrier-protein] synthase II: fabF (OTERR_16670).
2. Acetoacetyl-[acp] <=> (3R)-3-Hydroxybutanoyl-[acyl-carrier protein]. (3R)-3-Hydroxybutanoyl-[acyl-carrier protein] + NADP+ <=> Acetoacetyl-[acp] + NADPH + H+ (R04533, EC 1.1.1.100). Catalysed by 3-oxoacyl-[acyl-carrier protein] reductase: fabG (OTERR_16690), fabG (OTERR_20520).
3. (3R)-3-Hydroxybutanoyl-[acyl-carrier protein] <=> But-2-enoyl-[acyl-carrier protein]. (3R)-3-Hydroxybutanoyl-[acyl-carrier protein] <=> But-2-enoyl-[acyl-carrier protein] + H2O (R04428, EC 4.2.1.59). Catalysed by 3-hydroxyacyl-[acyl-carrier-protein] dehydratase: fabZ (OTERR_15530), fabZ (OTERR_20420).
4. But-2-enoyl-[acyl-carrier protein] <=> Butyryl-[acp]. Butyryl-[acp] + NAD+ <=> But-2-enoyl-[acyl-carrier protein] + NADH + H+ (R04429, EC 1.3.1.9). Catalysed by enoyl-[acyl-carrier protein] reductase I: fabI (OTERR_11920), fabI (OTERR_19740). Alternatively: Butyryl-[acp] + NADP+ <=> But-2-enoyl-[acyl-carrier protein] + NADPH + H+ (R04430, EC 1.3.1.10). Catalysed by enoyl-[acyl-carrier protein] reductase I: fabI.
5. Butyryl-[acp] + Malonyl-[acyl-carrier protein] => 3-Oxohexanoyl-[acp]. Butyryl-[acp] + Malonyl-[acyl-carrier protein] <=> 3-Oxohexanoyl-[acp] + CO2 + Acyl-carrier protein (R04952, EC 2.3.1.179, 2.3.1.41). Catalysed by 3-oxoacyl-[acyl-carrier-protein] synthase I: fabB; 3-oxoacyl-[acyl-carrier-protein] synthase II: fabF.
6. 3-Oxohexanoyl-[acp] <=> (3R)-3-Hydroxyhexanoyl-[acyl-carrier protein]. (3R)-3-Hydroxyhexanoyl-[acyl-carrier protein] + NADP+ <=> 3-Oxohexanoyl-[acp] + NADPH + H+ (R04953, EC 1.1.1.100). Catalysed by 3-oxoacyl-[acyl-carrier protein] reductase: fabG.
7. (3R)-3-Hydroxyhexanoyl-[acyl-carrier protein] <=> trans-Hex-2-enoyl-[acp]. (3R)-3-Hydroxyhexanoyl-[acyl-carrier protein] <=> trans-Hex-2-enoyl-[acp] + H2O (R04954, EC 4.2.1.59). Catalysed by 3-hydroxyacyl-[acyl-carrier-protein] dehydratase: fabZ.
8. trans-Hex-2-enoyl-[acp] <=> Hexanoyl-[acp]. Hexanoyl-[acp] + NAD+ <=> trans-Hex-2-enoyl-[acp] + NADH + H+ (R04955, EC 1.3.1.9). Catalysed by enoyl-[acyl-carrier protein] reductase I: fabI. Alternatively: Hexanoyl-[acp] + NADP+ <=> trans-Hex-2-enoyl-[acp] + NADPH + H+ (R04956, EC 1.3.1.10). Catalysed by enoyl-[acyl-carrier protein] reductase I: fabI.
9. Hexanoyl-[acp] + Malonyl-[acyl-carrier protein] => 3-Oxooctanoyl-[acp]. Hexanoyl-[acp] + Malonyl-[acyl-carrier protein] <=> 3-Oxooctanoyl-[acp] + CO2 + Acyl-carrier protein (R04957, EC 2.3.1.179, 2.3.1.41). Catalysed by 3-oxoacyl-[acyl-carrier-protein] synthase I: fabB; 3-oxoacyl-[acyl-carrier-protein] synthase II: fabF.
10. 3-Oxooctanoyl-[acp] <=> (3R)-3-Hydroxyoctanoyl-[acyl-carrier protein]. (3R)-3-Hydroxyoctanoyl-[acyl-carrier protein] + NADP+ <=> 3-Oxooctanoyl-[acp] + NADPH + H+ (R04536, EC 1.1.1.100). Catalysed by 3-oxoacyl-[acyl-carrier protein] reductase: fabG.
11. (3R)-3-Hydroxyoctanoyl-[acyl-carrier protein] <=> trans-Oct-2-enoyl-[acp]. (3R)-3-Hydroxyoctanoyl-[acyl-carrier protein] <=> trans-Oct-2-enoyl-[acp] + H2O (R04537, EC 4.2.1.59). Catalysed by 3-hydroxyacyl-[acyl-carrier-protein] dehydratase: fabZ.
12. trans-Oct-2-enoyl-[acp] <=> Octanoyl-[acp]. Octanoyl-[acp] + NAD+ <=> trans-Oct-2-enoyl-[acp] + NADH + H+ (R04958, EC 1.3.1.9). Catalysed by enoyl-[acyl-carrier protein] reductase I: fabI. Alternatively: Octanoyl-[acp] + NADP+ <=> trans-Oct-2-enoyl-[acp] + NADPH + H+ (R04959, EC 1.3.1.10). Catalysed by enoyl-[acyl-carrier protein] reductase I: fabI.
13. Octanoyl-[acp] + Malonyl-[acyl-carrier protein] => 3-Oxodecanoyl-[acp]. Octanoyl-[acp] + Malonyl-[acyl-carrier protein] <=> 3-Oxodecanoyl-[acp] + CO2 + Acyl-carrier protein (R04960, EC 2.3.1.179, 2.3.1.41). Catalysed by 3-oxoacyl-[acyl-carrier-protein] synthase I: fabB; 3-oxoacyl-[acyl-carrier-protein] synthase II: fabF.
14. 3-Oxodecanoyl-[acp] <=> (3R)-3-Hydroxydecanoyl-[acyl-carrier protein]. (3R)-3-Hydroxydecanoyl-[acyl-carrier protein] + NADP+ <=> 3-Oxodecanoyl-[acp] + NADPH (R04534, EC 1.1.1.100). Catalysed by 3-oxoacyl-[acyl-carrier protein] reductase: fabG.
15. (3R)-3-Hydroxydecanoyl-[acyl-carrier protein] <=> trans-Dec-2-enoyl-[acp]. (3R)-3-Hydroxydecanoyl-[acyl-carrier protein] <=> trans-Dec-2-enoyl-[acp] + H2O (R04535, EC 4.2.1.59). Catalysed by 3-hydroxyacyl-[acyl-carrier-protein] dehydratase: fabZ.
16. trans-Dec-2-enoyl-[acp] <=> Decanoyl-[acp]. Decanoyl-[acp] + NAD+ <=> trans-Dec-2-enoyl-[acp] + NADH + H+ (R04961, EC 1.3.1.9). Catalysed by enoyl-[acyl-carrier protein] reductase I: fabI. Alternatively: Decanoyl-[acp] + NADP+ <=> trans-Dec-2-enoyl-[acp] + NADPH + H+ (R04962, EC 1.3.1.10). Catalysed by enoyl-[acyl-carrier protein] reductase I: fabI.
17. Decanoyl-[acp] + Malonyl-[acyl-carrier protein] => 3-Oxododecanoyl-[acp]. Decanoyl-[acp] + Malonyl-[acyl-carrier protein] <=> 3-Oxododecanoyl-[acp] + CO2 + Acyl-carrier protein (R04963, EC 2.3.1.179, 2.3.1.41). Catalysed by 3-oxoacyl-[acyl-carrier-protein] synthase I: fabB; 3-oxoacyl-[acyl-carrier-protein] synthase II: fabF.
18. 3-Oxododecanoyl-[acp] <=> (3R)-3-Hydroxydodecanoyl-[acyl-carrier protein]. (3R)-3-Hydroxydodecanoyl-[acyl-carrier protein] + NADP+ <=> 3-Oxododecanoyl-[acp] + NADPH + H+ (R04964, EC 1.1.1.100). Catalysed by 3-oxoacyl-[acyl-carrier protein] reductase: fabG.
19. (3R)-3-Hydroxydodecanoyl-[acyl-carrier protein] <=> trans-Dodec-2-enoyl-[acp]. (3R)-3-Hydroxydodecanoyl-[acyl-carrier protein] <=> trans-Dodec-2-enoyl-[acp] + H2O (R04965, EC 4.2.1.59). Catalysed by 3-hydroxyacyl-[acyl-carrier-protein] dehydratase: fabZ.
20. trans-Dodec-2-enoyl-[acp] <=> Dodecanoyl-[acyl-carrier protein]. Dodecanoyl-[acyl-carrier protein] + NAD+ <=> trans-Dodec-2-enoyl-[acp] + NADH + H+ (R04724, EC 1.3.1.9). Catalysed by enoyl-[acyl-carrier protein] reductase I: fabI. Alternatively: Dodecanoyl-[acyl-carrier protein] + NADP+ <=> trans-Dodec-2-enoyl-[acp] + NADPH + H+ (R04725, EC 1.3.1.10). Catalysed by enoyl-[acyl-carrier protein] reductase I: fabI.
21. Dodecanoyl-[acyl-carrier protein] + Malonyl-[acyl-carrier protein] => 3-Oxotetradecanoyl-[acp]. Dodecanoyl-[acyl-carrier protein] + Malonyl-[acyl-carrier protein] <=> 3-Oxotetradecanoyl-[acp] + CO2 + Acyl-carrier protein (R04726, EC 2.3.1.179, 2.3.1.41). Catalysed by 3-oxoacyl-[acyl-carrier-protein] synthase I: fabB; 3-oxoacyl-[acyl-carrier-protein] synthase II: fabF.
22. 3-Oxotetradecanoyl-[acp] <=> (3R)-3-Hydroxytetradecanoyl-[acyl-carrier protein]. (3R)-3-Hydroxytetradecanoyl-[acyl-carrier protein] + NADP+ <=> 3-Oxotetradecanoyl-[acp] + NADPH + H+ (R04566, EC 1.1.1.100). Catalysed by 3-oxoacyl-[acyl-carrier protein] reductase: fabG.
23. (3R)-3-Hydroxytetradecanoyl-[acyl-carrier protein] <=> trans-Tetradec-2-enoyl-[acp]. (3R)-3-Hydroxytetradecanoyl-[acyl-carrier protein] <=> trans-Tetradec-2-enoyl-[acp] + H2O (R04568, EC 4.2.1.59). Catalysed by 3-hydroxyacyl-[acyl-carrier-protein] dehydratase: fabZ.
24. trans-Tetradec-2-enoyl-[acp] <=> Tetradecanoyl-[acp]. Tetradecanoyl-[acp] + NAD+ <=> trans-Tetradec-2-enoyl-[acp] + NADH + H+ (R04966, EC 1.3.1.9). Catalysed by enoyl-[acyl-carrier protein] reductase I: fabI. Alternatively: Tetradecanoyl-[acp] + NADP+ <=> trans-Tetradec-2-enoyl-[acp] + NADPH + H+ (R04967, EC 1.3.1.10). Catalysed by enoyl-[acyl-carrier protein] reductase I: fabI.
25. Tetradecanoyl-[acp] + Malonyl-[acyl-carrier protein] => 3-Oxohexadecanoyl-[acp]. Tetradecanoyl-[acp] + Malonyl-[acyl-carrier protein] <=> 3-Oxohexadecanoyl-[acp] + CO2 + Acyl-carrier protein (R04968, EC 2.3.1.179, 2.3.1.41). Catalysed by 3-oxoacyl-[acyl-carrier-protein] synthase I: fabB; 3-oxoacyl-[acyl-carrier-protein] synthase II: fabF.
26. 3-Oxohexadecanoyl-[acp] <=> (3R)-3-Hydroxypalmitoyl-[acyl-carrier protein]. (3R)-3-Hydroxypalmitoyl-[acyl-carrier protein] + NADP+ <=> 3-Oxohexadecanoyl-[acp] + NADPH + H+ (R04543, EC 1.1.1.100). Catalysed by 3-oxoacyl-[acyl-carrier protein] reductase: fabG.
27. (3R)-3-Hydroxypalmitoyl-[acyl-carrier protein] <=> trans-Hexadec-2-enoyl-[acp]. (3R)-3-Hydroxypalmitoyl-[acyl-carrier protein] <=> trans-Hexadec-2-enoyl-[acp] + H2O (R04544, EC 4.2.1.59). Catalysed by 3-hydroxyacyl-[acyl-carrier-protein] dehydratase: fabZ.
28. trans-Hexadec-2-enoyl-[acp] <=> Hexadecanoyl-[acp]. Hexadecanoyl-[acp] + NAD+ <=> trans-Hexadec-2-enoyl-[acp] + NADH + H+ (R04969, EC 1.3.1.9). Catalysed by enoyl-[acyl-carrier protein] reductase I: fabI. Alternatively: Hexadecanoyl-[acp] + NADP+ <=> trans-Hexadec-2-enoyl-[acp] + NADPH + H+ (R04970, EC 1.3.1.10). Catalysed by enoyl-[acyl-carrier protein] reductase I: fabI.

Reaction sequence 2 (genes listed for only part of it):
1. Acetyl-CoA <=> Malonyl-CoA. ATP + Acetyl-CoA + HCO3- <=> ADP + Orthophosphate + Malonyl-CoA (R00742, EC 6.4.1.2). Catalysed by acetyl-CoA carboxylase, biotin carboxylase subunit: accC (OTERR_03580); acetyl-CoA carboxylase carboxyl transferase subunit alpha: accA (OTERR_18960); acetyl-CoA carboxylase carboxyl transferase subunit beta: accD (OTERR_10390); acetyl-CoA carboxylase biotin carboxyl carrier protein: accB (OTERR_03590).
2. Malonyl-CoA => Malonyl-[acyl-carrier protein]. Malonyl-CoA + Acyl-carrier protein <=> CoA + Malonyl-[acyl-carrier protein] (R01626, EC 2.3.1.39). Catalysed by [acyl-carrier-protein] S-malonyltransferase: fabD (OTERR_16700).
3. From the substrate of step 1: Acetyl-CoA => Acetyl-[acyl-carrier protein]. Reaction R01624.
4. Acetyl-[acyl-carrier protein] + Malonyl-[acyl-carrier protein] => Acetoacetyl-[acp]. Reaction R04355 (fabB, fabF), as in step 1 of reaction sequence 1.
  Alternative to steps 3-4: Acetyl-CoA + Malonyl-[acyl-carrier protein] => Acetoacetyl-[acp]. Acetyl-CoA + Malonyl-[acyl-carrier protein] <=> Acetoacetyl-[acp] + CoA + CO2 (R10707, EC 2.3.1.180). Catalysed by 3-oxoacyl-[acyl-carrier-protein] synthase III: fabH (OTERR_16710), fabH (OTERR_18140).

Further reactions:
  Hexadecanoic acid => Palmitoyl-CoA. ATP + Hexadecanoic acid + CoA <=> AMP + Palmitoyl-CoA + Diphosphate (R01280, EC 6.2.1.3). Catalysed by long-chain-fatty-acid---CoA ligase: fadD (OTERR_10170), fadD (OTERR_27760).
  Acyl-[acyl-carrier protein] + Malonyl-[acyl-carrier protein] => 3-Oxoacyl-[acyl-carrier protein]. Acyl-[acyl-carrier protein] + Malonyl-[acyl-carrier protein] <=> 3-Oxoacyl-[acyl-carrier protein] + CO2 + Acyl-carrier protein (R02768, EC 2.3.1.179, 2.3.1.41). Catalysed by 3-oxoacyl-[acyl-carrier-protein] synthase I: fabB; 3-oxoacyl-[acyl-carrier-protein] synthase II: fabF.
  3-Oxoacyl-[acyl-carrier protein] <=> (3R)-3-Hydroxyacyl-[acyl-carrier protein]. (3R)-3-Hydroxyacyl-[acyl-carrier protein] + NADP+ <=> 3-Oxoacyl-[acyl-carrier protein] + NADPH + H+ (R02767, EC 1.1.1.100). Catalysed by 3-oxoacyl-[acyl-carrier protein] reductase: fabG.
  (3R)-3-Hydroxyacyl-[acyl-carrier protein] <=> trans-2,3-Dehydroacyl-[acyl-carrier protein]. (3R)-3-Hydroxyacyl-[acyl-carrier protein] <=> trans-2,3-Dehydroacyl-[acyl-carrier protein] + H2O (R10208, EC 4.2.1.59). Catalysed by 3-hydroxyacyl-[acyl-carrier-protein] dehydratase: fabZ.
  trans-2,3-Dehydroacyl-[acyl-carrier protein] <=> Acyl-[acyl-carrier protein]. Acyl-[acyl-carrier protein] + NAD+ <=> trans-2,3-Dehydroacyl-[acyl-carrier protein] + NADH + H+ (R01403, EC 1.3.1.9). Catalysed by enoyl-[acyl-carrier protein] reductase I: fabI.
  trans-2,3-Dehydroacyl-[acyl-carrier protein] <=> Acyl-[acyl-carrier protein]. Acyl-[acyl-carrier protein] + NADP+ <=> trans-2,3-Dehydroacyl-[acyl-carrier protein] + NADPH + H+ (R01404, EC 1.3.1.10). Catalysed by enoyl-[acyl-carrier protein] reductase I: fabI.
  Hexadecanoyl-[acp] + Malonyl-[acyl-carrier protein] => 3-Oxostearoyl-[acp]. Hexadecanoyl-[acp] + Malonyl-[acyl-carrier protein] <=> 3-Oxostearoyl-[acp] + Acyl-carrier protein + CO2 (R07762, EC 2.3.1.179, 2.3.1.41). Catalysed by 3-oxoacyl-[acyl-carrier-protein] synthase I: fabB; 3-oxoacyl-[acyl-carrier-protein] synthase II: fabF.
  3-Oxostearoyl-[acp] <=> (3R)-3-Hydroxyoctadecanoyl-[acyl-carrier protein]. 3-Oxostearoyl-[acp] + NADPH + H+ <=> (3R)-3-Hydroxyoctadecanoyl-[acyl-carrier protein] + NADP+ (R07763, EC 1.1.1.100). Catalysed by 3-oxoacyl-[acyl-carrier protein] reductase: fabG.
  (3R)-3-Hydroxyoctadecanoyl-[acyl-carrier protein] <=> (2E)-Octadecenoyl-[acp]. (3R)-3-Hydroxyoctadecanoyl-[acyl-carrier protein] <=> (2E)-Octadecenoyl-[acp] + H2O (R07764, EC 2.3.1.-, 4.2.1.-). Catalysed by 3-hydroxyacyl-[acyl-carrier-protein] dehydratase: fabZ.
  (2E)-Octadecenoyl-[acp] <=> Octadecanoyl-[acyl-carrier protein]. (2E)-Octadecenoyl-[acp] + NADH + H+ <=> Octadecanoyl-[acyl-carrier protein] + NAD+ (R07765, EC 1.3.1.9). Catalysed by enoyl-[acyl-carrier protein] reductase I: fabI.
  Long-chain fatty acid => Long-chain acyl-CoA. ATP + Long-chain fatty acid + CoA <=> AMP + Diphosphate + Long-chain acyl-CoA (R00390, EC 6.2.1.3). Catalysed by long-chain-fatty-acid---CoA ligase: fadD.

Name of this pathway: Fatty acid biosynthesis - Oryzomicrobium terrae
KEGG pathway otr00061
Class: Metabolism > Lipid metabolism

Modules complete in this genome:
  beta-Oxidation, acyl-CoA synthesis (M00086)
  Fatty acid biosynthesis, initiation (M00082)
  Fatty acid biosynthesis, elongation (M00083)
